Organism: Arabidopsis thaliana
Source: MapMan bin assignment (MapMan store resource 532)

Genes assigned to this bin (2):
- AT1G80745 (Transcription factor TFIIIC, tau55-related protein)
- AT3G15420 (Transcription factor TFIIIC, tau55-related protein)

MapMan bin: RNA biosynthesis > RNA polymerase III-dependent transcription > TFIIIc transcription factor complex > component TFC7/Tau55
Identifier: 15.4.4.5
Parent bin: RNA biosynthesis > RNA polymerase III-dependent transcription > TFIIIc transcription factor complex
